A KEGG organism pathway
Organism: Peromyscus leucopus (white-footed mouse) (Eukaryotes > Animals > Mammals > Rodents)
The steps and any description are KEGG's general ones. This genome's genes are matched to them by orthology.

## Genes
- Eif2s1 (114697766): eukaryotic translation initiation factor 2 subunit 1 [K03237]
- Eif2b1 (114704512): translation initiation factor eIF-2B subunit alpha [K03239]
- Eif2b5 (114683311): translation initiation factor eIF-2B subunit epsilon [K03240]
- Eif2b3 (114709369): translation initiation factor eIF-2B subunit gamma [K03241]
- Eif2s3 (114701561): translation initiation factor 2 subunit 3 [K03242]
- 114709740: translation initiation factor 2 subunit 3 [K03242]
- Eif2b4 (114696834): translation initiation factor eIF-2B subunit delta [K03680]
- Eif2b2 (114698083): translation initiation factor eIF-2B subunit beta [K03754]
- Hspa9 (114705107): stress-70 protein, mitochondrial [K04043]
- 114699802: LOW QUALITY PROTEIN: 60 kDa heat shock protein, mitochondrial-like [K04077; EC 5.6.1.7]
- Hspd1 (114704797): 60 kDa heat shock protein, mitochondrial [K04077; EC 5.6.1.7]
- 114686218: heat shock protein HSP 90-alpha-like [K04079]
- 114691694: heat shock protein HSP 90-alpha-like [K04079]
- Hsp90aa1 (114703084): heat shock protein HSP 90-alpha [K04079]
- Hsp90ab1 (114707842): heat shock protein HSP 90-beta [K04079]
- 114687991: cyclic AMP-dependent transcription factor ATF-4 [K04374]
- Atf4 (114694285): cyclic AMP-dependent transcription factor ATF-4 [K04374]
- Ddit3 (114704800): DNA damage-inducible transcript 3 protein [K04452]
- 114702690: tumor necrosis factor receptor superfamily member 10A/B [K04722]
- 114683953: serine/threonine-protein phosphatase PP1 catalytic subunit [K06269; EC 3.1.3.16]
- Ppp1ca (114685987): serine/threonine-protein phosphatase PP1-alpha catalytic subunit [K06269; EC 3.1.3.16]
- Ppp1cb (114696284): serine/threonine-protein phosphatase PP1-beta catalytic subunit [K06269; EC 3.1.3.16]
- Ppp1cc (114704570): serine/threonine-protein phosphatase PP1-gamma catalytic subunit isoform X1 [K06269; EC 3.1.3.16]
- Mtor (114709670): LOW QUALITY PROTEIN: serine/threonine-protein kinase mTOR [K07203; EC 2.7.11.1]
- Rptor (114680595): regulatory-associated protein of mTOR isoform X1 [K07204]
- Chac1 (114681141): glutathione-specific gamma-glutamylcyclotransferase [K07232; EC 4.3.2.7]
- Chac2 (114686223): glutathione-specific gamma-glutamylcyclotransferase [K07232; EC 4.3.2.7]
- 114704639: glutathione-specific gamma-glutamylcyclotransferase [K07232; EC 4.3.2.7]
- 114709017: glutathione-specific gamma-glutamylcyclotransferase [K07232; EC 4.3.2.7]
- Mlst8 (114680817): target of rapamycin complex subunit LST8 isoform X1 [K08266]
- Ddit4 (114704729): DNA damage-inducible transcript 4 protein [K08270]
- 114683532: GABA(A) receptor-associated protein [K08341]
- 114688096: GABA(A) receptor-associated protein [K08341]
- Gabarap (114693205): GABA(A) receptor-associated protein [K08341]
- Gabarapl1 (114701413): gamma-aminobutyric acid receptor-associated protein-like 1 [K08341]
- Gabarapl2 (114709107): gamma-aminobutyric acid receptor-associated protein-like 2 [K08341]
- 114710581: GABA(A) receptor-associated protein [K08341]
- Lonp1 (114685086): ATP-dependent Lon protease [K08675; EC 3.4.21.53]
- Eif2ak3 (114684877): eukaryotic translation initiation factor 2-alpha kinase 3 [K08860; EC 2.7.11.1]
- Atf5 (114684369): activating transcription factor 5 [K09044]
- Hspa5 (114704693): endoplasmic reticulum chaperone BiP [K09490; EC 5.6.1.10]
- Pmaip1 (114685740): phorbol-12-myristate-13-acetate-induced protein 1 isoform X1 [K10131]
- Bbc3 (114681446): bcl-2-binding component 3 isoform X1 [K10132]
- Telo2 (114681257): telomere length regulation protein TEL2 homolog isoform X1 [K11137]
- Ppp1r15a (114684702): protein phosphatase 1 regulatory subunit 15A [K14019]
- TM (36275546): tRNA Met [K14230]
- Akt1s1 (114684368): proline-rich AKT1 substrate 1 isoform X4 [K16184]
- 114689364: eukaryotic translation initiation factor 2-alpha kinase 1 [K16194; EC 2.7.11.1]
- 114689451: eukaryotic translation initiation factor 2-alpha kinase 1 [K16194; EC 2.7.11.1]
- Eif2ak1 (114707576): eukaryotic translation initiation factor 2-alpha kinase 1 [K16194; EC 2.7.11.1]
- Eif2ak2 (114695816): interferon-induced, double-stranded RNA-activated protein kinase [K16195; EC 2.7.11.1]
- Eif2ak4 (114705927): eIF-2-alpha kinase GCN2 isoform X1 [K16196; EC 2.7.11.1]
- 114692284: protein phosphatase 1 regulatory subunit 15B [K17558]
- Ppp1r15b (114698089): protein phosphatase 1 regulatory subunit 15B [K17558]
- Trib3 (114705575): tribbles homolog 3 [K19518]
- Grb10 (114702510): growth factor receptor-bound protein 10 isoform X1 [K20064]
- Deptor (114694836): DEP domain-containing mTOR-interacting protein [K20402]
- Tti1 (114706754): TELO2-interacting protein 1 homolog [K20403]
- Fgf21 (114684727): fibroblast growth factor 21 [K22429]
- Chchd2 (114693673): coiled-coil-helix-coiled-coil-helix domain-containing protein 2 [K22758]
- 114699181: coiled-coil-helix-coiled-coil-helix domain-containing protein 2 [K22758]
- Chchd10 (114696503): coiled-coil-helix-coiled-coil-helix domain-containing protein 10 [K22759]
- 114702779: metalloendopeptidase OMA1, mitochondrial [K23010; EC 3.4.24.-]
- Oma1 (114705785): metalloendopeptidase OMA1, mitochondrial [K23010; EC 3.4.24.-]

This pathway is Integrated stress response (ISR) signaling pathway - Peromyscus leucopus (white-footed mouse).
KEGG pathway pleu04156
Class: Cellular Processes > Cell growth and death
